A KEGG organism pathway
Organism: Paraburkholderia kirstenboschensis (Prokaryotes > Bacteria > Betaproteobacteria > Paraburkholderia)
The steps and any description are KEGG's general ones. This genome's genes are matched to them by orthology.

[Reaction sequence 1]
(1) L-Aspartate => 4-Phospho-L-aspartate. ATP + L-Aspartate <=> ADP + 4-Phospho-L-aspartate (R00480, EC 2.7.2.4). Catalysed by aspartate kinase: RW095_25635.
(2) 4-Phospho-L-aspartate => L-Aspartate 4-semialdehyde. L-Aspartate 4-semialdehyde + Orthophosphate + NADP+ <=> 4-Phospho-L-aspartate + NADPH + H+ (R02291, EC 1.2.1.11). Catalysed by aspartate-semialdehyde dehydrogenase: asd (RW095_16130).
(3) L-Aspartate 4-semialdehyde => (2S,4S)-4-Hydroxy-2,3,4,5-tetrahydrodipicolinate. L-Aspartate 4-semialdehyde + Pyruvate <=> (2S,4S)-4-Hydroxy-2,3,4,5-tetrahydrodipicolinate + H2O (R10147, EC 4.3.3.7). Catalysed by 4-hydroxy-tetrahydrodipicolinate synthase: RW095_14795, RW095_16630, dapA (RW095_18005), dapA (RW095_21935), RW095_06445, dapA (RW095_25420).
(4) (2S,4S)-4-Hydroxy-2,3,4,5-tetrahydrodipicolinate => 2,3,4,5-Tetrahydrodipicolinate. 2,3,4,5-Tetrahydrodipicolinate + NAD+ + H2O <=> (2S,4S)-4-Hydroxy-2,3,4,5-tetrahydrodipicolinate + NADH + H+ (R04198, EC 1.17.1.8). Catalysed by 4-hydroxy-tetrahydrodipicolinate reductase: dapB (RW095_32565). Alternatively: 2,3,4,5-Tetrahydrodipicolinate + NADP+ + H2O <=> (2S,4S)-4-Hydroxy-2,3,4,5-tetrahydrodipicolinate + NADPH + H+ (R04199, EC 1.17.1.8). Catalysed by 4-hydroxy-tetrahydrodipicolinate reductase: dapB.
(5) 2,3,4,5-Tetrahydrodipicolinate => N-Succinyl-2-L-amino-6-oxoheptanedioate. Succinyl-CoA + 2,3,4,5-Tetrahydrodipicolinate + H2O <=> CoA + N-Succinyl-2-L-amino-6-oxoheptanedioate (R04365, EC 2.3.1.117). Catalysed by 2,3,4,5-tetrahydropyridine-2,6-dicarboxylate N-succinyltransferase: dapD (RW095_25875).
(6) N-Succinyl-2-L-amino-6-oxoheptanedioate <=> N-Succinyl-LL-2,6-diaminoheptanedioate. N-Succinyl-LL-2,6-diaminoheptanedioate + 2-Oxoglutarate <=> N-Succinyl-2-L-amino-6-oxoheptanedioate + L-Glutamate (R04475, EC 2.6.1.17). Catalysed by acetylornithine/N-succinyldiaminopimelate aminotransferase: RW095_31255; N-succinyldiaminopimelate aminotransferase: dapC (RW095_25880).
(7) N-Succinyl-LL-2,6-diaminoheptanedioate => LL-2,6-Diaminoheptanedioate. N-Succinyl-LL-2,6-diaminoheptanedioate + H2O <=> Succinate + LL-2,6-Diaminoheptanedioate (R02734, EC 3.5.1.18). Catalysed by succinyl-diaminopimelate desuccinylase: dapE (RW095_25865).
(8) LL-2,6-Diaminoheptanedioate <=> meso-2,6-Diaminoheptanedioate (R02735, EC 5.1.1.7). Catalysed by diaminopimelate epimerase: dapF (RW095_35610).
(9) meso-2,6-Diaminoheptanedioate => L-Lysine. meso-2,6-Diaminoheptanedioate <=> L-Lysine + CO2 (R00451, EC 4.1.1.20). Catalysed by diaminopimelate decarboxylase: lysA (RW095_33660).

[Further reactions]
* 2-Oxoadipate <=> L-2-Aminoadipate. L-2-Aminoadipate + 2-Oxoglutarate <=> 2-Oxoadipate + L-Glutamate (R01939, EC 2.6.1.39). Catalysed by 2-aminoadipate transaminase: RW095_40120.
* meso-2,6-Diaminoheptanedioate => UDP-N-acetylmuramoyl-L-alanyl-gamma-D-glutamyl-meso-2,6-diaminopimelate. ATP + UDP-N-acetylmuramoyl-L-alanyl-D-glutamate + meso-2,6-Diaminoheptanedioate <=> ADP + Orthophosphate + UDP-N-acetylmuramoyl-L-alanyl-gamma-D-glutamyl-meso-2,6-diaminopimelate (R02788, EC 6.3.2.13). Catalysed by UDP-N-acetylmuramoyl-L-alanyl-D-glutamate--2,6-diaminopimelate ligase: RW095_32995.
* UDP-N-acetylmuramoyl-L-alanyl-gamma-D-glutamyl-meso-2,6-diaminopimelate => UDP-N-acetylmuramoyl-L-alanyl-D-glutamyl-6-carboxy-L-lysyl-D-alanyl-D-alanine. ATP + UDP-N-acetylmuramoyl-L-alanyl-gamma-D-glutamyl-meso-2,6-diaminopimelate + D-Alanyl-D-alanine <=> ADP + Orthophosphate + UDP-N-acetylmuramoyl-L-alanyl-D-glutamyl-6-carboxy-L-lysyl-D-alanyl-D-alanine (R04617, EC 6.3.2.10). Catalysed by UDP-N-acetylmuramoyl-tripeptide--D-alanyl-D-alanine ligase: murF (RW095_32990).
* L-Homoserine <=> L-Aspartate 4-semialdehyde. L-Homoserine + NAD+ <=> L-Aspartate 4-semialdehyde + NADH + H+ (R01773, EC 1.1.1.3). Catalysed by homoserine dehydrogenase: RW095_27230.
* L-Homoserine <=> L-Aspartate 4-semialdehyde. L-Homoserine + NADP+ <=> L-Aspartate 4-semialdehyde + NADPH + H+ (R01775, EC 1.1.1.3). Catalysed by homoserine dehydrogenase: RW095_27230.

Name of this pathway: Lysine biosynthesis - Paraburkholderia kirstenboschensis
KEGG pathway pkf00300
Class: Metabolism > Amino acid metabolism

[Modules complete in this genome]
* Lysine biosynthesis, succinyl-DAP pathway, aspartate => lysine (M00016)
